Menaquinone biosynthesis in Micromonospora arida

Class: Quinol/quinone metabolism. Proteins placed by automatic annotation (unreviewed entries).

Sub-pathway: menaquinol from 1,4-dihydroxy-2-naphthoate
Step 2 of 2: demethylmenaquinone methyltransferase (EC 2.1.1.163). Genes: menG (DLJ58_17395, A0A3N9XPS6)
  a 2-demethylmenaquinol + S-adenosyl-L-methionine = a menaquinol + S-adenosyl-L-homocysteine + H(+) [RHEA:42640]

Not placed at a step:
Member: futalosine hydrolase (EC 3.2.2.26). Genes: mqnB (DLJ58_22780, A0A3N9X1H0)
  futalosine + H2O = dehypoxanthine futalosine + hypoxanthine [RHEA:25904]
Member: aminodeoxyfutalosine synthase (EC 2.5.1.120). Genes: mqnE (DLJ58_00260, A0A3N9XRL4)
  3-[(1-carboxyvinyl)-oxy]benzoate + S-adenosyl-L-methionine + H2O = 6-amino-6-deoxyfutalosine + hydrogencarbonate + L-methionine + H(+) [RHEA:33075]
Member: cyclic dehypoxanthinyl futalosine synthase (EC 1.21.98.1). Genes: mqnC (DLJ58_17415, A0A3N9X6Y2)
  dehypoxanthine futalosine + S-adenosyl-L-methionine = cyclic dehypoxanthinylfutalosinate + 5'-deoxyadenosine + L-methionine + H(+) [RHEA:33083]
Member: 5,8-dihydroxy-2-naphthoate synthase (EC 4.1.99.29). Genes: mqnD (DLJ58_00800, A0A3N9XQ16)
  cyclic dehypoxanthinylfutalosinate = 1,4-dihydroxy-6-naphthoate + dihydroxyacetone [RHEA:33087]
Member: chorismate dehydratase (EC 4.2.1.151). Genes: mqnA (DLJ58_28310, A0A3N9WTU9)
  chorismate = 3-[(1-carboxyvinyl)-oxy]benzoate + H2O [RHEA:40051]
